# Nitrogen metabolism - Gemmata sp. SH-PL17
KEGG pathway ges00910
Organism: Gemmata sp. SH-PL17 (Prokaryotes > Bacteria > Planctomycetota > Gemmata)
The steps and any description are KEGG's general ones. This genome's genes are matched to them by orthology.
Class: Metabolism > Energy metabolism

## Assimilatory nitrate reduction, nitrate => ammonia (module M00531, complete in this genome)
1. Nitrate <=> Nitrite. Nitrite + Acceptor + H2O <=> Nitrate + Reduced acceptor (R00798, EC 1.7.99.-). Catalysed by assimilatory nitrate reductase catalytic subunit: nasC (VT84_36465).
2. Nitrite => Ammonia. Ammonia + 3 NAD+ + 2 H2O <=> Nitrite + 3 NADH + 3 H+ (R00787, EC 1.7.1.4). Catalysed by nitrite reductase [NAD(P)H] small subunit: nasE_2 (VT84_36460); nitrite reductase [NAD(P)H] large subunit: nasD (VT84_36470). Alternatively: Ammonia + 3 NADP+ + 2 H2O <=> Nitrite + 3 NADPH + 3 H+ (R00789, EC 1.7.1.4). Catalysed by nitrite reductase [NAD(P)H] small subunit: nasE_2; nitrite reductase [NAD(P)H] large subunit: nasD.

## Further reactions
Nitric oxide => Nitrous oxide. 2 Nitric oxide + 2 Ferrocytochrome c + 2 H+ <=> Nitrous oxide + 2 Ferricytochrome c + H2O (R00294, EC 1.7.2.5). Catalysed by nitric oxide reductase subunit B: norB (VT84_24800).
Ammonia => L-Glutamine. ATP + L-Glutamate + Ammonia <=> ADP + Orthophosphate + L-Glutamine (R00253, EC 6.3.1.2). Catalysed by glutamine synthetase: glnA_1 (VT84_01335), glnA_2 (VT84_34185).
L-Glutamine => L-Glutamate. 2 L-Glutamate + 2 Oxidized ferredoxin <=> L-Glutamine + 2-Oxoglutarate + 2 Reduced ferredoxin + 2 H+ (R00021, EC 1.4.7.1). Catalysed by glutamate synthase (ferredoxin): gltS (VT84_11790), gltB_1 (VT84_13245).
L-Glutamate <=> Ammonia. L-Glutamate + NAD+ + H2O <=> 2-Oxoglutarate + Ammonia + NADH + H+ (R00243, EC 1.4.1.3). Catalysed by glutamate dehydrogenase (NAD(P)+): gdhA (VT84_21260).
L-Glutamate <=> Ammonia. L-Glutamate + NADP+ + H2O <=> 2-Oxoglutarate + Ammonia + NADPH + H+ (R00248, EC 1.4.1.13, 1.4.1.3). Catalysed by glutamate dehydrogenase (NAD(P)+): gdhA; glutamate synthase (NADPH) small chain: gltB_2 (VT84_13250).
L-Glutamine => L-Glutamate. 2 L-Glutamate + NADP+ <=> L-Glutamine + 2-Oxoglutarate + NADPH + H+ (R00114, EC 1.4.1.13). Catalysed by glutamate synthase (NADPH) small chain: gltB_2.
CO2 => HCO3-. HCO3- + H+ <=> CO2 + H2O (R10092, EC 4.2.1.1). Catalysed by carbonic anhydrase: cynT (VT84_03120), mtcA2 (VT84_04940), icfA (VT84_24150).
2-Nitropropane => Nitrite. Ethylnitronate + Oxygen + Reduced FMN <=> Acetaldehyde + Nitrite + FMN + H2O (R00025, EC 1.13.12.16). Catalysed by nitronate monooxygenase: VT84_09795.
Nitrile => Ammonia. Nitrile + 2 H2O <=> Carboxylate + Ammonia (R00540, EC 3.5.5.1). Catalysed by nitrilase: VT84_22790.

## Other genes on the map
nasA (VT84_36475): Nitrate transporter [K02575]

## Modules complete in this genome
Assimilatory nitrate reduction, nitrate => ammonia (M00531)
